Pantothenate and CoA biosynthesis - Kroppenstedtia pulmonis
KEGG pathway kpul00770
Organism: Kroppenstedtia pulmonis (Prokaryotes > Bacteria > Bacilli > Kroppenstedtia)
Projected from a reference pathway through KEGG orthologs, so not all of it need apply to this organism.
Only part of this genome's gene assignments is listed here.
Class: Metabolism > Metabolism of cofactors and vitamins

Pantothenate biosynthesis, valine/L-aspartate => pantothenate (module M00119, complete in this genome)
1) L-Valine <=> 3-Methyl-2-oxobutanoic acid. L-Valine + 2-Oxoglutarate <=> 3-Methyl-2-oxobutanoic acid + L-Glutamate (R01214, EC 2.6.1.42). Catalysed by branched-chain amino acid aminotransferase: ilvE (GXN76_06265).
2) 3-Methyl-2-oxobutanoic acid => 2-Dehydropantoate. 5,10-Methylenetetrahydrofolate + 3-Methyl-2-oxobutanoic acid + H2O <=> Tetrahydrofolate + 2-Dehydropantoate (R01226, EC 2.1.2.11). Catalysed by 3-methyl-2-oxobutanoate hydroxymethyltransferase: panB (GXN76_07695).
3) 2-Dehydropantoate <=> (R)-Pantoate. Reaction R02472.
4) New starting compound: L-Aspartate => beta-Alanine. Reaction R00489.
5) (R)-Pantoate + beta-Alanine => Pantothenate. ATP + (R)-Pantoate + beta-Alanine <=> AMP + Diphosphate + Pantothenate (R02473, EC 6.3.2.1). Catalysed by pantoate--beta-alanine ligase: GXN76_07700.

Coenzyme A biosynthesis, pantothenate => CoA (module M00120, complete in this genome)
1) Pantothenate => D-4'-Phosphopantothenate. Reaction R03018.
2) D-4'-Phosphopantothenate => (R)-4'-Phosphopantothenoyl-L-cysteine. CTP + D-4'-Phosphopantothenate + L-Cysteine <=> CMP + Diphosphate + (R)-4'-Phosphopantothenoyl-L-cysteine (R04231, EC 6.3.2.5). Catalysed by phosphopantothenoylcysteine decarboxylase / phosphopantothenate---cysteine ligase: coaBC (GXN76_09475).
3) (R)-4'-Phosphopantothenoyl-L-cysteine => Pantetheine 4'-phosphate. (R)-4'-Phosphopantothenoyl-L-cysteine <=> Pantetheine 4'-phosphate + CO2 (R03269, EC 4.1.1.36). Catalysed by phosphopantothenoylcysteine decarboxylase / phosphopantothenate---cysteine ligase: coaBC.
4) Pantetheine 4'-phosphate <=> Dephospho-CoA. ATP + Pantetheine 4'-phosphate <=> Diphosphate + Dephospho-CoA (R03035, EC 2.7.7.3). Catalysed by pantetheine-phosphate adenylyltransferase: coaD (GXN76_09340).
5) Dephospho-CoA => CoA. Reaction R00130.

Further reactions
- 3-Aminopropanal => beta-Alanine. 3-Aminopropanal + NAD+ + H2O <=> beta-Alanine + NADH + H+ (R00904, EC 1.2.1.3). Catalysed by aldehyde dehydrogenase (NAD+): GXN76_06180.
- CoA + Apo-[acyl-carrier protein] => Acyl-carrier protein + Adenosine 3',5'-bisphosphate. CoA + Apo-[acyl-carrier protein] <=> Adenosine 3',5'-bisphosphate + Acyl-carrier protein (R01625, EC 2.7.8.7, 2.7.8.-). Catalysed by holo-[acyl-carrier protein] synthase: acpS (GXN76_14020); 4'-phosphopantetheinyl transferase: GXN76_11505.
- Pyruvate => (S)-2-Acetolactate. (S)-2-Acetolactate + CO2 <=> 2 Pyruvate (R00226, EC 2.2.1.6). Catalysed by acetolactate synthase I/II/III large subunit: ilvB (GXN76_05590); acetolactate synthase I/III small subunit: ilvN (GXN76_05595).
- (S)-2-Acetolactate => (R)-2,3-Dihydroxy-3-methylbutanoate. (R)-2,3-Dihydroxy-3-methylbutanoate + NADP+ <=> (S)-2-Acetolactate + NADPH + H+ (R04439, EC 1.1.1.86). Catalysed by ketol-acid reductoisomerase: ilvC (GXN76_05600).
- (R)-2,3-Dihydroxy-3-methylbutanoate => 3-Methyl-2-oxobutanoic acid. (R)-2,3-Dihydroxy-3-methylbutanoate <=> 3-Methyl-2-oxobutanoic acid + H2O (R04441, EC 4.2.1.9). Catalysed by dihydroxy-acid dehydratase: ilvD (GXN76_05585).

Modules complete in this genome
- Valine/isoleucine biosynthesis, pyruvate => valine / 2-oxobutanoate => isoleucine (M00019)
- Pantothenate biosynthesis, valine/L-aspartate => pantothenate (M00119)
- Coenzyme A biosynthesis, pantothenate => CoA (M00120)
